Fatty acid biosynthesis in Afipia clevelandensis ATCC 49720

Class: Lipid metabolism. Proteins placed by automatic annotation (unreviewed entries).

Member: enoyl-[acyl-carrier-protein] reductase (NADH) (EC 1.3.1.9); trans-2-enoyl-CoA reductase (NAD(+)) (EC 1.3.1.44). Genes: fabV (HMPREF9696_03209, K8P407)
  a 2,3-saturated acyl-[ACP] + NAD(+) = a (2E)-enoyl-[ACP] + NADH + H(+) [RHEA:10240]
  a 2,3-saturated acyl-CoA + NAD(+) = a (2E)-enoyl-CoA + NADH + H(+) [RHEA:18177]
Member: beta-ketoacyl-[acyl-carrier-protein] synthase III (EC 2.3.1.180). Genes: fabH (HMPREF9696_01226, K8P893)
  malonyl-[ACP] + acetyl-CoA + H(+) = 3-oxobutanoyl-[ACP] + CO2 + CoA [RHEA:12080]
Member: 3-hydroxyacyl-[acyl-carrier-protein] dehydratase (EC 4.2.1.59); trans-2-decenoyl-[acyl-carrier-protein] isomerase (EC 5.3.3.14). Genes: fabA (HMPREF9696_03207, K8NVH5)
  a (3R)-hydroxyacyl-[ACP] = a (2E)-enoyl-[ACP] + H2O [RHEA:13097]
  (3R)-hydroxydecanoyl-[ACP] = (2E)-decenoyl-[ACP] + H2O [RHEA:41860]
  (2E)-decenoyl-[ACP] = (3Z)-decenoyl-[ACP] [RHEA:23568]
Member: 3-oxoacyl-[acyl-carrier-protein] reductase (EC 1.1.1.100). Genes: HMPREF9696_00619 (K8PNR1)
  a (3R)-hydroxyacyl-[ACP] + NADP(+) = a 3-oxoacyl-[ACP] + NADPH + H(+) [RHEA:17397]
Member: beta-ketoacyl-[acyl-carrier-protein] synthase I (EC 2.3.1.41); beta-ketoacyl-[acyl-carrier-protein] synthase II (EC 2.3.1.179). Genes: HMPREF9696_00621 (K8PLJ1), HMPREF9696_00538 (K8PVI5)
  a fatty acyl-[ACP] + malonyl-[ACP] + H(+) = a 3-oxoacyl-[ACP] + holo-[ACP] + CO2 [RHEA:22836]
  (9Z)-hexadecenoyl-[ACP] + malonyl-[ACP] + H(+) = 3-oxo-(11Z)-octadecenoyl-[ACP] + holo-[ACP] + CO2 [RHEA:55040]
Other members. Genes: HMPREF9696_01112 (K8PJT1), acpP (HMPREF9696_00620, K8PSE1)
